L-phenylalanine biosynthesis in Planococcus halotolerans

Class: Amino-acid biosynthesis. Proteins placed by automatic annotation (unreviewed entries).

Sub-pathway: phenylpyruvate from prephenate
Step 1 of 1: prephenate dehydratase (EC 4.2.1.51). Genes: pheA (DP120_11090, A0A365KTQ9)
  prephenate + H(+) = 3-phenylpyruvate + CO2 + H2O [RHEA:21648]
